Nicotinate and nicotinamide metabolism - Paenibacillus odorifer
KEGG pathway pod00760
Organism: Paenibacillus odorifer (Prokaryotes > Bacteria > Bacilli > Paenibacillus)
Genes are placed on KEGG's reference pathway by orthology. The organism may not use every step.
Class: Metabolism > Metabolism of cofactors and vitamins

NAD biosynthesis, aspartate => quinolinate => NAD (module M00115, complete in this genome)
Step 1: L-Aspartate => Iminoaspartate. L-Aspartate + Oxygen <=> Iminoaspartate + Hydrogen peroxide (R00481, EC 1.4.3.16). Catalysed by L-aspartate oxidase: PODO_00360.
Step 2: Iminoaspartate => Quinolinate. Quinolinate + 2 H2O + Orthophosphate <=> Iminoaspartate + Glycerone phosphate (R04292, EC 2.5.1.72). Catalysed by quinolinate synthase: PODO_00355.
Step 3: Quinolinate => Nicotinate D-ribonucleotide. Nicotinate D-ribonucleotide + Diphosphate + CO2 <=> Quinolinate + 5-Phospho-alpha-D-ribose 1-diphosphate (R03348, EC 2.4.2.19). Catalysed by nicotinate-nucleotide pyrophosphorylase (carboxylating): PODO_00365.
Step 4: Nicotinate D-ribonucleotide <=> Deamino-NAD+. ATP + Nicotinate D-ribonucleotide <=> Diphosphate + Deamino-NAD+ (R03005, EC 2.7.7.1, 2.7.7.18). Catalysed by nicotinate-nucleotide adenylyltransferase: nadD (PODO_07620); HTH-type transcriptional regulator, transcriptional repressor of NAD biosynthesis genes: PODO_15880.
Step 5: Deamino-NAD+ => NAD+. ATP + Deamino-NAD+ + Ammonia <=> AMP + Diphosphate + NAD+ (R00189, EC 6.3.1.5). Catalysed by NAD+ synthase: PODO_03010.

Further reactions
  Nicotinate D-ribonucleotide <=> Nicotinate. Nicotinate D-ribonucleotide + Diphosphate + ADP + Orthophosphate <=> Nicotinate + 5-Phospho-alpha-D-ribose 1-diphosphate + ATP + H2O + H+ (R01724, EC 6.3.4.21). Catalysed by nicotinate phosphoribosyltransferase: PODO_17270.
  Nicotinate D-ribonucleotide => Nicotinate D-ribonucleoside. Nicotinate D-ribonucleotide + H2O <=> Nicotinate D-ribonucleoside + Orthophosphate (R03346, EC 3.1.3.5). Catalysed by 5'-nucleotidase: PODO_08875; 2',3'-cyclic-nucleotide 2'-phosphodiesterase / 3'-nucleotidase / 5'-nucleotidase: PODO_01135.
  Nicotinate D-ribonucleoside <=> Nicotinate. Nicotinate D-ribonucleoside + Orthophosphate <=> Nicotinate + alpha-D-Ribose 1-phosphate + H+ (R02295, EC 2.4.2.1). Catalysed by purine-nucleoside phosphorylase: PODO_21190; purine-nucleoside phosphorylase: PODO_27190, PODO_15535.
  Deamino-NAD+ => Nicotinate D-ribonucleotide. Deamino-NAD+ + H2O <=> AMP + Nicotinate D-ribonucleotide (R03004, EC 3.6.1.22). Catalysed by NAD+ diphosphatase: PODO_05265.
  NAD+ => Nicotinamide D-ribonucleotide. NAD+ + H2O <=> AMP + Nicotinamide D-ribonucleotide (R00103, EC 3.6.1.22). Catalysed by NAD+ diphosphatase: PODO_05265.
  Nicotinamide D-ribonucleotide <=> NAD+. ATP + Nicotinamide D-ribonucleotide <=> Diphosphate + NAD+ (R00137, EC 2.7.7.1, 2.7.7.18). Catalysed by nicotinate-nucleotide adenylyltransferase: nadD; HTH-type transcriptional regulator, transcriptional repressor of NAD biosynthesis genes: PODO_15880.
  NAD+ => NADP+. ATP + NAD+ <=> ADP + NADP+ (R00104, EC 2.7.1.23). Catalysed by NAD+ kinase: ppnK (PODO_25915).
  NAD+ => Nicotinamide. NAD+ + Histone N6-acetyl-L-lysine + H2O <=> Nicotinamide + Histone-L-lysine + O-Acetyl-ADP-ribose + H+ (R10633, EC 2.3.1.286). Catalysed by NAD-dependent protein deacetylase/lipoamidase: PODO_08165.
  NAD+ => Nicotinamide. NAD+ + Protein N6-acetyl-L-lysine + H2O <=> Nicotinamide + Protein lysine + O-Acetyl-ADP-ribose + H+ (R10634, EC 2.3.1.286). Catalysed by NAD-dependent protein deacetylase/lipoamidase: PODO_08165.
  Nicotinamide D-ribonucleotide => Nicotinamide-beta-riboside. Nicotinamide D-ribonucleotide + H2O <=> Nicotinamide-beta-riboside + Orthophosphate (R02323, EC 3.1.3.5). Catalysed by 5'-nucleotidase: PODO_08875; 2',3'-cyclic-nucleotide 2'-phosphodiesterase / 3'-nucleotidase / 5'-nucleotidase: PODO_01135.
  Nicotinamide-beta-riboside <=> Nicotinamide. Nicotinamide-beta-riboside + Orthophosphate <=> Nicotinamide + alpha-D-Ribose 1-phosphate (R02294, EC 2.4.2.1). Catalysed by purine-nucleoside phosphorylase: PODO_21190; purine-nucleoside phosphorylase: PODO_27190, PODO_15535.
  Nicotinamide-beta-riboside => Nicotinamide D-ribonucleotide. ATP + Nicotinamide-beta-riboside <=> ADP + Nicotinamide D-ribonucleotide (R02324, EC 2.7.1.22). Catalysed by HTH-type transcriptional regulator, transcriptional repressor of NAD biosynthesis genes: PODO_15880.

Modules complete in this genome
  NAD biosynthesis, aspartate => quinolinate => NAD (M00115)
